Lipoteichoic acid biosynthesis in Secundilactobacillus odoratitofui DSM 19909 = JCM 15043

Class: Cell wall biogenesis. Proteins placed by automatic annotation (unreviewed entries).

Member: D-alanine--[D-alanyl-carrier protein] ligase (EC 6.2.1.54). Genes: dltA (FD04_GL000283, A0A0R1M3V3)
  holo-[D-alanyl-carrier protein] + D-alanine + ATP = D-alanyl-[D-alanyl-carrier protein] + AMP + diphosphate [RHEA:55132]
Other members. Genes: dltC (FD04_GL000281, A0A0R1LRV1), FD04_GL000282 (A0A0R1LS04), FD04_GL000280 (A0A0R1LZA3)
